Cellular respiration > oxidative phosphorylation > cytochrome c oxidase complex > accessory assembly components > component COX15
Calamus simplicifolius, MapMan bin assignment (PLAZA 5.0)

Identifier: 2.4.5.2.3
Parent bin: Cellular respiration > oxidative phosphorylation > cytochrome c oxidase complex > accessory assembly components

Genes assigned to this bin (1):
- CALSI_Maker00003276
